glycine betaine biosynthesis III (plants)

Organism: Boechera stricta
Source: BstrictaCyc enzyme list, placed on PMN pathways by enzyme name (computationally predicted pathway/genome database)

Reactions in order:
1. choline + dioxygen + 2 reduced ferredoxin [iron-sulfur] cluster + 2 H+ => betaine aldehyde hydrate + H2O + 2 oxidized ferredoxin [iron-sulfur] cluster (EC 1.14.15.7; RXN1F-357)
   enzyme: choline monooxygenase, encoded by Bostr.7867s0836
2. betaine aldehyde hydrate <=> betaine aldehyde + H2O (RXN-6268; spontaneous)
3. betaine aldehyde + NAD+ + H2O => 2 H+ + glycine betaine + NADH (EC 1.2.1.8; BADH-RXN)
   enzyme: betaine aldehyde dehydrogenase, encoded by Bostr.3288s0140, Bostr.18473s0136

Genes (3): Bostr.7867s0836, Bostr.3288s0140, Bostr.18473s0136

Identifier: PWY1F-353
Synonyms: glycine betaine biosynthesis
Pathway class: Betaine Biosynthesis
Linked pathways: choline -> choline biosynthesis I
Evidence in the reference record: computational

Summary (from the reference record of this pathway):
General background Glycine betaine (N,N,N-trimethylglycine) is a very efficient osmolyte found in a wide range of bacteria and plants, where it is accumulated at high cytoplasmic concentrations in response to osmotic stress, to act as an osmoprotectant. In addition to its osmoprotectant activity, glycine betaine is also a potent protectant against mutagenic compounds [PMID 12730887, 15802867] and radiation-induced damage [PMID 12841603]. Glycine betaine can either be taken up directly from the environment, or synthesized. A common biosynthesis pathway for glycine betaine is from choline, utilizing a two-step pathway with betaine aldehyde as intermediate. This pathway is conserved in bacteria and plants, but shows divergence in the enzymes involved. Gram-negative bacteria, Gram-positive bacteria and higher plants all use a betaine aldehyde dehydrogenase (EC 1.2.1.8) to catalyze the conversion of betaine aldehyde to glycine betaine. The choline-to-betaine aldehyde reaction, however, is divergent: Gram-negative bacteria such as E. coli, Pseudomonas aeruginosa, and Synorhizobium meliloti utilize a choline dehydrogenase (EC 1.1.99.1) (see glycine betaine biosynthesis I (Gram-negative bacteria)), Gram-positive bacteria, such as Bacillus subtilis, use an alcohol dehydrogenase (EC 1.1.1.1) (see glycine betaine biosynthesis II (Gram-positive bacteria)), while high plants use a choline monooxygenase (EC 1.14.15.7) (this pathway). Certain Gram-positive bacteria, such as Arthrobacter pascens and Arthrobacter globiformis, as well as the fungus Cylindrocarpon didymun, use yet another enzyme to catalyze this conversion: they use a soluble choline oxidase that catalyzes both steps (see choline degradation II). There exists at least one more variation for the synthesis of glycine betaine, which is found in several halotolerant bacteria. The pathway was found in Halorhodospira halochloris (previously known as Ectothiorhodospira halochloris) and several other organisms, which synthesize glycine betaine from glycine through a series of methylation reactions [PMID 10896953] (see glycine betaine biosynthesis IV (from glycine)). However, since methylation reactions are among the most energy-consuming processes in nature (the regeneration of one active methyl group of S-adenosylmethionine costs the cell 12 ATP equivalents), it is not surprising that this pathway is less common. About this pathway Glycine betain biosynthesis in plants differs from that in bacteria and animal. Plants convert choline to betaine aldehyde by the activity of choline monooxygenase, a Rieske type iron-sulfur-containing enzyme, whereas bacteria and animals catalyze this reaction utilizing either choline dehydrogenase or choline oxidase. The two enzymes of this pathway have been characterized in plants including spinach and sugar beet. Arabidopsis is generally considered a non-glycine betaine accumulating plant [PMID 12192001], yet data suggests the endogenous glycine betaine level can be induced by cold acclimation and water stress [PMID 11378169].
